Pathway: Taurine and hypotaurine metabolism - Mycetocola zhujimingii
KEGG pathway myl00430
Organism: Mycetocola zhujimingii (Prokaryotes > Bacteria > Actinomycetota > Mycetocola)
Derived from the reference map by orthology, which does not show that the pathway is active here.
Class: Metabolism > Metabolism of other amino acids

## Phosphate acetyltransferase-acetate kinase pathway, acetyl-CoA => acetate (module M00579, complete in this genome)
Step 1: Acetyl-CoA <=> Acetyl phosphate. Acetyl-CoA + Orthophosphate <=> CoA + Acetyl phosphate (R00230, EC 2.3.1.8). Catalysed by phosphate acetyltransferase: C3E77_02595.
Step 2: Acetyl phosphate <=> Acetate. ATP + Acetate <=> ADP + Acetyl phosphate (R00315, EC 2.7.2.1). Catalysed by acetate kinase: C3E77_02600.

## Further reactions
L-Cysteate => Taurine. L-Cysteate <=> Taurine + CO2 (R01682, EC 4.1.1.15). Catalysed by glutamate decarboxylase: C3E77_05260.
2-Oxoglutarate + Taurine => L-Glutamate + Sulfoacetaldehyde. Taurine + 2-Oxoglutarate <=> Sulfoacetaldehyde + L-Glutamate (R01684, EC 2.6.1.55). Catalysed by taurine---2-oxoglutarate transaminase: C3E77_12805.
L-Alanine <=> Pyruvate. L-Alanine + NAD+ + H2O <=> Pyruvate + Ammonia + NADH + H+ (R00396, EC 1.4.1.1). Catalysed by alanine dehydrogenase: ald (C3E77_04360).
3-Sulfino-L-alanine => Hypotaurine. 3-Sulfino-L-alanine <=> Hypotaurine + CO2 (R02466, EC 4.1.1.15). Catalysed by glutamate decarboxylase: C3E77_05260.

## Modules complete in this genome
Phosphate acetyltransferase-acetate kinase pathway, acetyl-CoA => acetate (M00579)
